Organism: Arabidopsis thaliana
Source: MapMan bin assignment (Mercator4 X4, Ensembl Plants 39)

Genes assigned to this bin (1):
- atpE (ATP synthase CF1 epsilon subunit)

MapMan bin: Photosynthesis > photophosphorylation > ATP synthase complex > peripheral CF1 subcomplex > subunit epsilon
Identifier: 1.1.9.2.5
Parent bin: Photosynthesis > photophosphorylation > ATP synthase complex > peripheral CF1 subcomplex
